Cobalamine/B12 biosynthesis in Acetobacter pasteurianus IFO 3283-01

Genome GCF_000010825.1 (Alphaproteobacteria); 20 of 24 orthologous groups present.

- CysG, Uroporphyrinogen-III C-methyltransferase (COG0007; EC 2.1.1.107): APA01_RS11150 (WP_014457348.1, 467 aa)
  uroporphyrinogen III + 2 S-adenosyl-L-methionine = precorrin-2 + 2 S-adenosyl-L-homocysteine + H(+)
- CobF, Precorrin-2 methylase (COG2243; EC 2.1.1.130): APA01_RS07355 (WP_003625946.1, 241 aa)
  precorrin-2 + S-adenosyl-L-methionine = precorrin-3A + S-adenosyl-L-homocysteine + H(+)
- CobJ, Precorrin-3B methylase (COG1010; EC 2.1.1.131): APA01_RS07350 (WP_003625949.1, 252 aa)
  precorrin-3B + S-adenosyl-L-methionine = precorrin-4 + S-adenosyl-L-homocysteine + 3 H(+)
- CobM, Precorrin-4 methylase (COG2875; EC 2.1.1.133;EC 2.1.1.271): APA01_RS07330 (WP_003625957.1, 252 aa)
  precorrin-4 + S-adenosyl-L-methionine = precorrin-5 + S-adenosyl-L-homocysteine; Co-precorrin-4 + S-adenosyl-L-methionine = Co-precorrin-5A + S-adenosyl-L-homocysteine + H(+)
- CobK, Precorrin-6x reductase (COG2099; EC 1.3.1.54): APA01_RS07345 (WP_003625951.1, 267 aa)
  precorrin-6B + NADP(+) = precorrin-6A + NADPH + 2 H(+)
- CobL, Precorrin-6B methylase 1 (COG2241; EC 2.1.1.132): APA01_RS07340 (WP_003625953.1, 414 aa)
  precorrin-6B + 2 S-adenosyl-L-methionine = precorrin-8X + 2 S-adenosyl-L-homocysteine + CO2 + 3 H(+)
- CobL, Precorrin-6B methylase 2 (COG2242; EC 2.1.1.132): APA01_RS07340 (WP_003625953.1, 414 aa)
  precorrin-6B + 2 S-adenosyl-L-methionine = precorrin-8X + 2 S-adenosyl-L-homocysteine + CO2 + 3 H(+)
- CobH, Precorrin-8X methylmutase CbiC/CobH (COG2082; EC 5.4.99.61): APA01_RS07360 (WP_003625945.1, 209 aa)
  precorrin-8X + 3 H(+) = hydrogenobyrinate
- CobB, Cobyrinic acid a,c-diamide synthase (COG1797; EC 6.3.5.9;EC6.3.5.11): APA01_RS11435 (WP_014457399.1, 453 aa)
  hydrogenobyrinate + 2 L-glutamine + 2 ATP + 2 H2O = hydrogenobyrinate a,c-diamide + 2 L-glutamate + 2 ADP + 2 phosphate + 2 H(+); cob(II)yrinate + 2 L-glutamine + 2 ATP + 2 H2O = cob(II)yrinate a,c diamide + 2 L-glutamate + 2 ADP + 2 phosphate + 2 H(+)
- CobN, Cobalamin biosynthesis protein CobN, Mg-chelatase (COG1429; EC 6.6.1.2): APA01_RS11440 (WP_014457400.1, 1154 aa)
  hydrogenobyrinate a,c-diamide + Co(2+) + ATP + H2O = cob(II)yrinate a,c diamide + ADP + phosphate + 5 H(+)
- CobT2, Cobalamin biosynthesis cobaltochelatase CobT subunit (COG4547; EC 6.6.1.2): APA01_RS05610 (WP_003623448.1, 638 aa)
  hydrogenobyrinate a,c-diamide + Co(2+) + ATP + H2O = cob(II)yrinate a,c diamide + ADP + phosphate + 5 H(+)
- BtuR, ATP:corrinoid adenosyltransferase (COG2109; EC 2.5.1.17): APA01_RS11425 (WP_014457398.1, 208 aa)
  (1) 2 cob(II)alamin + reduced [electron-transfer flavoprotein] + 2 ATP = 2 adenosylcob(III)alamin + 2 triphosphate + oxidized [electron-transfer flavoprotein] + 3 H(+). (2) 2 cob(II)yrinate a,c diamide + reduced [electron-transfer flavoprotein] + 2 ATP = 2 adenosylcob(III)yrinate a,c-diamide + 2 triphosphate + oxidized [electron-transfer flavoprotein] + 3 H(+)
- PduO, Cob(II)alamin adenosyltransferase (COG2096; EC 2.5.1.17): APA01_RS03605 (WP_004448906.1, 188 aa)
  (1) 2 cob(II)alamin + reduced [electron-transfer flavoprotein] + 2 ATP = 2 adenosylcob(III)alamin + 2 triphosphate + oxidized [electron-transfer flavoprotein] + 3 H(+). (2) 2 cob(II)yrinate a,c diamide + reduced [electron-transfer flavoprotein] + 2 ATP = 2 adenosylcob(III)yrinate a,c-diamide + 2 triphosphate + oxidized [electron-transfer flavoprotein] + 3 H(+)
- CobQ, Cobyric acid synthase (COG1492; EC 6.3.5.10): APA01_RS11420 (WP_014457397.1, 506 aa)
  adenosylcob(III)yrinate a,c-diamide + 4 L-glutamine + 4 ATP + 4 H2O = adenosylcob(III)yrate + 4 L-glutamate + 4 ADP + 4 phosphate + 4 H(+)
- CbiB, Cobalamin biosynthesis protein CobD/CbiB (COG1270; EC 6.3.1.10): APA01_RS11410 (WP_014457395.1, 329 aa)
  (1) (R)-1-aminopropan-2-yl phosphate + adenosylcob(III)yrate + ATP = adenosylcob(III)inamide phosphate + ADP + phosphate + H(+). (2) (R)-1-aminopropan-2-ol + adenosylcob(III)yrate + ATP = adenosylcob(III)inamide + ADP + phosphate + H(+)
- CobU, Adenosyl cobinamide kinase/adenosyl cobinamide phosphate guanylyltransferase (COG2087; EC 2.7.7.62;EC 2.7.1.156): APA01_RS11390 (WP_003623645.1, 184 aa)
  adenosylcob(III)inamide phosphate + GTP + H(+) = adenosylcob(III)inamide-GDP + diphosphate; (1) adenosylcob(III)inamide + GTP = adenosylcob(III)inamide phosphate + GDP + H(+). (2) adenosylcob(III)inamide + ATP = adenosylcob(III)inamide phosphate + ADP + H(+)
- CobS, Cobalamin synthase CobS (adenosylcobinamide-GDP ribazoletransferase) (COG0368; EC 2.7.8.26): APA01_RS11400 (WP_014457393.1, 277 aa)
  (1) alpha-ribazole + adenosylcob(III)inamide-GDP = adenosylcob(III)alamin + GMP + H(+). (2) alpha-ribazole 5'-phosphate + adenosylcob(III)inamide-GDP = adenosylcob(III)alamin 5'-phosphate + GMP + H(+)
- CbiG, Cobalt-precorrin 5A hydrolase (COG2073; EC 3.7.1.12): APA01_RS07335 (WP_259293022.1, 119 aa)
  Co-precorrin-5A + H2O = Co-precorrin-5B + acetaldehyde + H(+)
- CbiD, Cobalt-precorrin-5B methyltransferase (COG1903; EC 2.1.1.195): APA01_RS07325 (WP_003625959.1, 357 aa)
  Co-precorrin-5B + S-adenosyl-L-methionine = Co-precorrin-6A + S-adenosyl-L-homocysteine
- CobT, NaMN:DMB phosphoribosyltransferase (COG2038; EC 2.4.2.21): APA01_RS11395 (WP_014457392.1, 349 aa)
  5,6-dimethylbenzimidazole + nicotinate beta-D-ribonucleotide = alpha-ribazole 5'-phosphate + nicotinate + H(+)
Not found in this genome: CobY (COG2266), CbiK (COG4822), SirB (COG2138), CbiZ (COG1865)
